Organism: Solanum tuberosum. Proteins placed by automatic annotation (unreviewed entries).

Member: nicotinate-nucleotide diphosphorylase (carboxylating) (EC 2.4.2.19). Genes: PGSC0003DMG400030501 (M1CZX4)
  nicotinate beta-D-ribonucleotide + CO2 + diphosphate = quinolinate + 5-phospho-alpha-D-ribose 1-diphosphate + 2 H(+) [RHEA:12733]
Other members. Genes: PGSC0003DMG400003732 (M0ZWI7), LOC107059843 (M1A244), PGSC0003DMG400013883 (M1B364), LOC102586155 (M1BE26), PGSC0003DMG400017975 (M1BIX7), LOC102600867 (M1BIX8), LOC102592927 (M1BW85), LOC102594583 (M1BW86), LOC102593264 (M1BW87), PGSC0003DMG400021111 (M1BW89), LOC102594905 (M1BW90), LOC102594246 (M1BWK0), PGSC0003DMG400021178 (M1BWK2), PGSC0003DMG400021179 (M1BWK3), LOC102604951 (M1C185), LOC102604287 (M1C186), LOC102584271 (M1C1G9), LOC102596095 (M1C916), PGSC0003DMG400031325 (M1D3J3), LOC102595684 (M1D3J5), LOC102584767 (M1D3J6), LOC102596575 (M1DBB5), LOC102578664 (M1DIW5), pmt (Q70AR0)

Pathway: nicotine biosynthesis (alkaloid biosynthesis) in Solanum tuberosum.
